Lipid IV(A) biosynthesis in Raphidocelis subcapitata

Class: Glycolipid biosynthesis. Proteins placed by automatic annotation (unreviewed entries).

Sub-pathway: lipid IV(A) from (3R)-3-hydroxytetradecanoyl-[acyl-carrier-protein] and UDP-N-acetyl-alpha-D-glucosamine
Step 2 of 6: UDP-3-O-acyl-N-acetylglucosamine deacetylase (EC 3.5.1.108). Genes: Rsub_07771 (A0A2V0PBR7)
  a UDP-3-O-[(3R)-3-hydroxyacyl]-N-acetyl-alpha-D-glucosamine + H2O = a UDP-3-O-[(3R)-3-hydroxyacyl]-alpha-D-glucosamine + acetate [RHEA:67816]
